Pathway: Styrene degradation - Rossellomorea sedimentorum
KEGG pathway rsj00643
Organism: Rossellomorea sedimentorum (Prokaryotes > Bacteria > Bacilli > Rossellomorea)
Genes are placed on KEGG's reference pathway by orthology. The organism may not use every step.
Only part of this genome's gene assignments is listed here.
Class: Metabolism > Xenobiotics biodegradation and metabolism

## Reactions
Homogentisate => 4-Maleylacetoacetate. Homogentisate + Oxygen <=> 4-Maleylacetoacetate (R02519, EC 1.13.11.5). Catalysed by homogentisate 1,2-dioxygenase: V1502_03875.
Acrylamide => Acrylic acid. Acrylic acid + Ammonia <=> Acrylamide + H2O (R05551, EC 3.5.1.4). Catalysed by amidase: V1502_12600.
3-Vinylcatechol => 2-Hydroxy-6-oxoocta-2,4,7-trienoate. 3-Vinylcatechol + Oxygen <=> 2-Hydroxy-6-oxoocta-2,4,7-trienoate (R05404, EC 1.13.11.2). Catalysed by catechol 2,3-dioxygenase: V1502_02800.
2-Phenylacetamide => Phenylacetic acid. 2-Phenylacetamide + H2O <=> Phenylacetic acid + Ammonia (R02540, EC 3.5.1.4). Catalysed by amidase: V1502_12600.
